Pathway: DNA replication - Electrophorus electricus (electric eel)
KEGG pathway eee03030
Organism: Electrophorus electricus (electric eel) (Eukaryotes > Animals > Fishes > Gymnotiformes)
The steps and any description are KEGG's general ones. This genome's genes are matched to them by orthology.
Class: Genetic Information Processing > Replication and repair

## Genes
- mcm5 (113573267): DNA replication licensing factor MCM5 [K02209; EC 5.6.2.3]
- mcm7 (113574003): DNA replication licensing factor MCM7 [K02210; EC 5.6.2.3]
- mcm4 (113581635): DNA replication licensing factor MCM4 [K02212; EC 5.6.2.3]
- pola1 (113574457): DNA polymerase alpha catalytic subunit [K02320; EC 2.7.7.7]
- pola2 (113580054): DNA polymerase alpha subunit B [K02321]
- pole (113585582): LOW QUALITY PROTEIN: DNA polymerase epsilon catalytic subunit A [K02324; EC 2.7.7.7]
- pole2 (113571395): DNA polymerase epsilon subunit 2-like [K02325; EC 2.7.7.7]
- pole3 (113570179): DNA polymerase epsilon subunit 3 [K02326; EC 2.7.7.7]
- pold1 (113589853): LOW QUALITY PROTEIN: DNA polymerase delta catalytic subunit [K02327; EC 2.7.7.7]
- pold2 (113591389): DNA polymerase delta subunit 2 [K02328]
- mcm2 (113583707): DNA replication licensing factor MCM2 [K02540; EC 5.6.2.3]
- mcm3 (113581069): DNA replication licensing factor MCM3 isoform X1 [K02541; EC 5.6.2.3]
- mcm3l (113585995): maternal DNA replication licensing factor mcm3-like [K02541; EC 5.6.2.3]
- mcm6 (113582603): DNA replication licensing factor MCM6 [K02542; EC 5.6.2.3]
- mcm6l (113584344): maternal DNA replication licensing factor mcm6-like [K02542; EC 5.6.2.3]
- prim1 (113575463): DNA primase small subunit isoform X1 [K02684; EC 2.7.7.102]
- prim2 (113571529): DNA primase large subunit [K02685]
- ssbp1 (113575808): single-stranded DNA-binding protein, mitochondrial isoform X1 [K03111]
- rnaseh1 (113570499): ribonuclease H1 [K03469; EC 3.1.26.4]
- pold3 (113573931): DNA polymerase delta subunit 3 [K03504]
- pold4 (113571522): DNA polymerase delta subunit 4 [K03505]
- pole4 (113574467): DNA polymerase epsilon subunit 4 [K03506; EC 2.7.7.7]
- fen1 (113575647): flap endonuclease 1 [K04799; EC 3.1.-.-]
- zgc:110269 (113590030): flap endonuclease-1 [K04799; EC 3.1.-.-]
- pcna (113582494): proliferating cell nuclear antigen [K04802]
- rpa1 (113569736): replication factor A1 [K07466]
- 113577231: replication factor A2 [K10739]
- rpa2 (113588161): replication factor A2 [K10739]
- rpa3 (113585696): replication factor A3 [K10740]
- dna2 (113579907): LOW QUALITY PROTEIN: DNA replication ATP-dependent helicase/nuclease DNA2 [K10742; EC 5.6.2.3, 3.1.-.-]
- rnaseh2a (113569235): ribonuclease H2 subunit A [K10743; EC 3.1.26.4]
- rnaseh2a (113579646): ribonuclease H2 subunit A-like [K10743; EC 3.1.26.4]
- rnaseh2b (113590776): ribonuclease H2 subunit B [K10744]
- rnaseh2c (113585204): ribonuclease H2 subunit C [K10745]
- lig1 (113588962): DNA ligase 1 [K10747; EC 6.5.1.1, 6.5.1.6, 6.5.1.7]
- rfc1 (113579949): replication factor C subunit 1 [K10754]
- rfc2 (113574957): replication factor C subunit 2 isoform X1 [K10755]
- rfc4 (113578669): replication factor C subunit 4 [K10755]
- rfc3 (113571780): replication factor C subunit 3 [K10756]
- rfc5 (113577789): replication factor C subunit 5 [K10756]
